# RNA polymerase - Laribacter hongkongensis
KEGG pathway lhk03020
Organism: Laribacter hongkongensis (Prokaryotes > Bacteria > Betaproteobacteria > Laribacter)
Genes are placed on KEGG's reference pathway by orthology. The organism may not use every step.
Only part of this genome's gene assignments is listed here.
Class: Genetic Information Processing > Transcription

Genes:
  rpoA (LHK_00279): RpoA [K03040; EC 2.7.7.6]
  rpoB (LHK_00246): RpoB [K03043; EC 2.7.7.6]
  rpoC (LHK_00247): RpoC [K03046; EC 2.7.7.6]
  rpoZ (LHK_00457): RpoZ [K03060; EC 2.7.7.6]
